One subsystem of EMBL GEMs Chryseobacterium bovis DSM 19482, a genome-scale metabolic model of Chryseobacterium bovis DSM 19482: 3 reactions and 4 genes.
The model file names no subsystems; reactions are grouped by the subsystem or pathway that their identifiers have in BiGG, VMH, KEGG or MetaCyc, so a group may be only a fragment of its pathway.

- Crotonoyl-CoA + H+ + NADH => Butanoyl-CoA + NAD+ in the cytosol. Acyl-CoA dehydrogenase (butanoyl-CoA) (EC 1.3.99.2), encoded by WP_076782750.1 or WP_076783679.1 or WP_076784171.1.
- H+ + Trans-Hex-2-enoyl-CoA + NADH => Hexanoyl-CoA (n-C6:0CoA) + NAD+ in the cytosol. Acyl-CoA dehydrogenase (hexanoyl-CoA) (EC 1.3.1.44), encoded by WP_076784171.1.
- ATP + CoA + Tetradecanoate (n-C14:0) => AMP + Diphosphate + Tetradecanoyl-CoA (n-C14:0CoA) in the cytosol. Fatty acid  CoA ligase  tetradecanoate, encoded by WP_076781789.1.

Genes: WP_076782750.1, WP_076783679.1, WP_076784171.1, WP_076781789.1

Subsystem: Fatty Acid Degradation